Secondary metabolism > betaines > glycinebetaine biosynthesis
Micromonas commoda, MapMan bin assignment (PLAZA 5.0)

Identifier: 9.3.1
Parent bin: Secondary metabolism > betaines
Child terms with annotated genes: Secondary metabolism > betaines > glycinebetaine biosynthesis > choline monooxygenase (1)

Secondary metabolism > betaines > glycinebetaine biosynthesis > choline monooxygenase (1):
MCO02G024
